Purine metabolism in Lelliottia amnigena
Subsystem of Lelliottia_amnigena_S3_bc3_testmultiplegenomes (TheMEMOLab/SalmonMicrobialGenomeAtlas_SMGA), a genome-scale metabolic model of Lelliottia amnigena. It holds 81 reactions and 79 genes.
The model file names no subsystems; reactions are grouped by the subsystem or pathway that their identifiers have in BiGG, VMH, KEGG or MetaCyc, so a group may be only a fragment of its pathway.

reaction | equation | compartment | EC | gene rule | PMID
ATP diphosphohydrolase diphosphate forming | ATP + H2O → 2 H+ + Diphosphate + AMP | cytosol | 3.6.1.8 | Lelliottia_amnigena_S3_bc3__testmultiplegenomes.RAST.CDS.1504 or Lelliottia_amnigena_S3_bc3__testmultiplegenomes.RAST.CDS.4029 | -
ATP diphosphate lyase cyclizing 3 5 cyclic AMP forming | ATP → H+ + Diphosphate + CAMP | cytosol | 4.6.1.1 | Lelliottia_amnigena_S3_bc3__testmultiplegenomes.RAST.CDS.2334 | -
adenosine 3 5 phosphate 5 nucleotidohydrolase | H2O + CAMP ⇌ H+ + AMP | cytosol | 3.1.4.17, 3.1.4.53 | Lelliottia_amnigena_S3_bc3__testmultiplegenomes.RAST.CDS.1772 | -
P1 P4 bis5 adenosyl tetraphosphate nucleotidebisphosphohydrolase | H2O + P1,P4-Bis(5'-adenosyl) tetraphosphate → 2 ADP | cytosol | 3.6.1.41 | Lelliottia_amnigena_S3_bc3__testmultiplegenomes.RAST.CDS.3205 | -
ATP AMP phosphotransferase | ATP + H+ + AMP ⇌ 2 ADP | cytosol | 2.7.4.3 | Lelliottia_amnigena_S3_bc3__testmultiplegenomes.RAST.CDS.3557 | -
Urea amidohydrolase | H2O + 2 H+ + Urea → CO2 + 2 Ammonium | cytosol | 3.5.1.5 | (Lelliottia_amnigena_S3_bc3__testmultiplegenomes.RAST.CDS.1793 and Lelliottia_amnigena_S3_bc3__testmultiplegenomes.RAST.CDS.1799 and Lelliottia_amnigena_S3_bc3__testmultiplegenomes.RAST.CDS.1798 and Lelliottia_amnigena_S3_bc3__testmultiplegenomes.RAST.CDS.1797) or (Lelliottia_amnigena_S3_bc3__testmultiplegenomes.RAST.CDS.1795 and Lelliottia_amnigena_S3_bc3__testmultiplegenomes.RAST.CDS.1794 and Lelliottia_amnigena_S3_bc3__testmultiplegenomes.RAST.CDS.1796) | -
ATP carbamate phosphotransferase | ATP + CO2 + Ammonium ⇌ 2 H+ + ADP + Carbamoyl phosphate | cytosol | 2.7.2.2 | Lelliottia_amnigena_S3_bc3__testmultiplegenomes.RAST.CDS.3036 or Lelliottia_amnigena_S3_bc3__testmultiplegenomes.RAST.CDS.3037 | -
AMP phosphoribohydrolase | H2O + AMP ⇌ Adenine + Alpha-D-Ribose 5-phosphate | cytosol | 3.2.2.4 | Lelliottia_amnigena_S3_bc3__testmultiplegenomes.RAST.CDS.776 or Lelliottia_amnigena_S3_bc3__testmultiplegenomes.RAST.CDS.777 | -
AMP diphosphate phospho D ribosyltransferase | Adenine + 5-Phospho-alpha-D-ribose 1-diphosphate → H+ + Diphosphate + AMP | cytosol | 2.4.2.7, 2.4.2.8 | Lelliottia_amnigena_S3_bc3__testmultiplegenomes.RAST.CDS.3551 | -
Adenosine phosphate alpha D ribosyltransferase | Phosphate + Adenosine ⇌ Adenine + Alpha-D-Ribose 1-phosphate | cytosol | 2.4.2.1 | Lelliottia_amnigena_S3_bc3__testmultiplegenomes.RAST.CDS.3148 | -
Deoxyadenosine orthophosphate ribosyltransferase | Phosphate + Deoxyadenosine ⇌ Adenine + 2-Deoxy-D-ribose 1-phosphate | cytosol | 2.4.2.1 | Lelliottia_amnigena_S3_bc3__testmultiplegenomes.RAST.CDS.3148 | -
Deoxyguanosine orthophosphate ribosyltransferase | Phosphate + Deoxyguanosine ⇌ Guanine + 2-Deoxy-D-ribose 1-phosphate | cytosol | 2.4.2.1, 2.4.2.4 | Lelliottia_amnigena_S3_bc3__testmultiplegenomes.RAST.CDS.3148 | -
Deoxyinosine orthophosphate ribosyltransferase | Phosphate + Deoxyinosine ⇌ Hypoxanthine + 2-Deoxy-D-ribose 1-phosphate | cytosol | 2.4.2.1, 2.4.2.4 | Lelliottia_amnigena_S3_bc3__testmultiplegenomes.RAST.CDS.3148 | -
IMP diphosphate phospho D ribosyltransferase | 5-Phospho-alpha-D-ribose 1-diphosphate + Hypoxanthine → H+ + Diphosphate + IMP | cytosol | 2.4.2.8 | Lelliottia_amnigena_S3_bc3__testmultiplegenomes.RAST.CDS.3289 | -
Inosine 5 monophosphate phosphohydrolase | H2O + IMP → Phosphate + Inosine | cytosol | 3.1.3.5, 3.1.3.99 | (Lelliottia_amnigena_S3_bc3__testmultiplegenomes.RAST.CDS.1483 or Lelliottia_amnigena_S3_bc3__testmultiplegenomes.RAST.CDS.1482) or (Lelliottia_amnigena_S3_bc3__testmultiplegenomes.RAST.CDS.3562 or Lelliottia_amnigena_S3_bc3__testmultiplegenomes.RAST.CDS.4001) or (Lelliottia_amnigena_S3_bc3__testmultiplegenomes.RAST.CDS.1483 or Lelliottia_amnigena_S3_bc3__testmultiplegenomes.RAST.CDS.1186 or Lelliottia_amnigena_S3_bc3__testmultiplegenomes.RAST.CDS.1482 or Lelliottia_amnigena_S3_bc3__testmultiplegenomes.RAST.CDS.2356) | -
ATP inosine 5 phosphotransferase | ATP + Inosine → H+ + ADP + IMP | cytosol | 2.7.1.73 | Lelliottia_amnigena_S3_bc3__testmultiplegenomes.RAST.CDS.3559 | -
IMP 1 2 hydrolase decyclizing | H2O + IMP ⇌ 5-Formamido-1-(5-phospho-D-ribosyl)imidazole-4-carboxamide | cytosol | 2.1.2.3, 3.5.4.10 | Lelliottia_amnigena_S3_bc3__testmultiplegenomes.RAST.CDS.2783 | -
10 Formyltetrahydrofolate 5 phosphoribosyl 5 amino 4 imidazolecarboxamide formyltransferase | 10-Formyltetrahydrofolate + 5-Amino-1-(5-Phospho-D-ribosyl)imidazole-4-carboxamide ⇌ 5,6,7,8-Tetrahydrofolate + 5-Formamido-1-(5-phospho-D-ribosyl)imidazole-4-carboxamide | cytosol | 2.1.2.3 | Lelliottia_amnigena_S3_bc3__testmultiplegenomes.RAST.CDS.2783 | -
10 Formyltetrahydrofolate 5 phosphoribosylglycinamide formyltransferase | 10-Formyltetrahydrofolate + N1-(5-Phospho-D-ribosyl)glycinamide ⇌ H+ + 5,6,7,8-Tetrahydrofolate + N2-Formyl-N1-(5-phospho-D-ribosyl)glycinamide | cytosol | 2.1.2.2 | Lelliottia_amnigena_S3_bc3__testmultiplegenomes.RAST.CDS.1184 or Lelliottia_amnigena_S3_bc3__testmultiplegenomes.RAST.CDS.1183 | -
5 Phosphoribosylformylglycinamide L glutamine amido ligase ADP forming | ATP + H2O + L-Glutamine + N2-Formyl-N1-(5-phospho-D-ribosyl)glycinamide → H+ + ADP + Phosphate + L-Glutamate + 2-(Formamido)-N1-(5-phospho-D-ribosyl)acetamidine | cytosol | 6.3.5.3 | Lelliottia_amnigena_S3_bc3__testmultiplegenomes.RAST.CDS.1241 and Lelliottia_amnigena_S3_bc3__testmultiplegenomes.RAST.CDS.1241 | -
2 Formamido N1 5 phosphoribosylacetamidine cyclo ligase ADP forming | ATP + 2-(Formamido)-N1-(5-phospho-D-ribosyl)acetamidine → H+ + ADP + Phosphate + 5-amino-1-(5-phospho-D-ribosyl)imidazole | cytosol | 6.3.3.1 | Lelliottia_amnigena_S3_bc3__testmultiplegenomes.RAST.CDS.1182 | -
5 amino 1 5 phospho D ribosylimidazole carbon dioxide ligase ADP forming | ATP + Bicarbonate + 5-amino-1-(5-phospho-D-ribosyl)imidazole → H+ + ADP + Phosphate + 5-phosphoribosyl-5-carboxyaminoimidazole | cytosol | 6.3.4.18 | Lelliottia_amnigena_S3_bc3__testmultiplegenomes.RAST.CDS.3580 or Lelliottia_amnigena_S3_bc3__testmultiplegenomes.RAST.CDS.3581 | -
5 carboxyamino 1 5 phospho D ribosylimidazole carboxymutase | 5-phosphoribosyl-5-carboxyaminoimidazole ⇌ 5-amino-1-(5-phospho-D-ribosyl)imidazole-4-carboxylate | cytosol | 5.4.99.18 | Lelliottia_amnigena_S3_bc3__testmultiplegenomes.RAST.CDS.3582 | -
1 5 Phosphoribosyl 5 amino 4 carboxyimidazole L aspartate ligase ADP forming | ATP + L-Aspartate + 5-amino-1-(5-phospho-D-ribosyl)imidazole-4-carboxylate → H+ + ADP + Phosphate + (S)-2-[5-Amino-1-(5-phospho-D-ribosyl)imidazole-4-carboxamido]succinate | cytosol | 6.3.2.6 | Lelliottia_amnigena_S3_bc3__testmultiplegenomes.RAST.CDS.1165 | -
1 5 Phosphoribosyl 5 amino 4 N succinocarboxamide imidazole AMP lyase | (S)-2-[5-Amino-1-(5-phospho-D-ribosyl)imidazole-4-carboxamido]succinate ⇌ H+ + Fumarate + 5-Amino-1-(5-Phospho-D-ribosyl)imidazole-4-carboxamide | cytosol | 4.3.2.2 | Lelliottia_amnigena_S3_bc3__testmultiplegenomes.RAST.CDS.4271 | -
1 5 Phosphoribosyl 5 amino 4 imidazolecarboxamide pyrophosphate phosphoribosyltransferase | H+ + Diphosphate + 5-Amino-1-(5-Phospho-D-ribosyl)imidazole-4-carboxamide ⇌ 5-Phospho-alpha-D-ribose 1-diphosphate + 5a4icamide | cytosol | 2.4.2.7 | Lelliottia_amnigena_S3_bc3__testmultiplegenomes.RAST.CDS.3551 | -
5 phosphoribosylamine diphosphate phospho alpha D ribosyltransferase glutamate amidating | H2O + L-Glutamine + 5-Phospho-alpha-D-ribose 1-diphosphate → H+ + Diphosphate + L-Glutamate + 5-Phospho-beta-D-ribosylamine | cytosol | 2.4.2.14 | Lelliottia_amnigena_S3_bc3__testmultiplegenomes.RAST.CDS.1063 or Lelliottia_amnigena_S3_bc3__testmultiplegenomes.RAST.CDS.1064 | -
5 Phospho D ribosylamine glycine ligase ADP forming | ATP + Glycine + 5-Phospho-beta-D-ribosylamine → H+ + ADP + Phosphate + N1-(5-Phospho-D-ribosyl)glycinamide | cytosol | 6.3.4.13 | Lelliottia_amnigena_S3_bc3__testmultiplegenomes.RAST.CDS.2782 | -
GMP diphosphate 5 phospho alpha D ribosyltransferase | 5-Phospho-alpha-D-ribose 1-diphosphate + Guanine → H+ + Diphosphate + GMP | cytosol | 2.4.2.22, 2.4.2.7, 2.4.2.8 | Lelliottia_amnigena_S3_bc3__testmultiplegenomes.RAST.CDS.3289 or Lelliottia_amnigena_S3_bc3__testmultiplegenomes.RAST.CDS.3393 | -
ATP GMP phosphotransferase | ATP + H+ + GMP ⇌ ADP + GDP | cytosol | 2.7.4.8 | Lelliottia_amnigena_S3_bc3__testmultiplegenomes.RAST.CDS.2643 | -
inosine 5 phosphate NADP plus oxidoreductase aminating | 2 H+ + NADPH + GMP → Ammonium + NADP+ + IMP | cytosol | 1.6.6.8, 1.7.1.7 | Lelliottia_amnigena_S3_bc3__testmultiplegenomes.RAST.CDS.3262 | -
IMP NAD plus oxidoreductase | H2O + NAD+ + IMP ⇌ H+ + NADH + Xanthosine 5'-phosphate | cytosol | 1.1.1.205 | Lelliottia_amnigena_S3_bc3__testmultiplegenomes.RAST.CDS.1196 | -
Xanthosine 5 phosphate L glutamine amido ligase AMP forming | ATP + H2O + L-Glutamine + Xanthosine 5'-phosphate → 3 H+ + Diphosphate + AMP + L-Glutamate + GMP | cytosol | 6.3.5.2 | Lelliottia_amnigena_S3_bc3__testmultiplegenomes.RAST.CDS.1195 or Lelliottia_amnigena_S3_bc3__testmultiplegenomes.RAST.CDS.1195 | -
Guanosine 5 monophosphate phosphohydrolase | H2O + GMP → Phosphate + Guanosine | cytosol | 3.1.3.5 | (Lelliottia_amnigena_S3_bc3__testmultiplegenomes.RAST.CDS.1482 or Lelliottia_amnigena_S3_bc3__testmultiplegenomes.RAST.CDS.1483) or (Lelliottia_amnigena_S3_bc3__testmultiplegenomes.RAST.CDS.3562 or Lelliottia_amnigena_S3_bc3__testmultiplegenomes.RAST.CDS.4001) or (Lelliottia_amnigena_S3_bc3__testmultiplegenomes.RAST.CDS.1483 or Lelliottia_amnigena_S3_bc3__testmultiplegenomes.RAST.CDS.1482 or Lelliottia_amnigena_S3_bc3__testmultiplegenomes.RAST.CDS.2356 or Lelliottia_amnigena_S3_bc3__testmultiplegenomes.RAST.CDS.1186) | -
ATP guanosine 5 phosphotransferase | ATP + Guanosine → H+ + ADP + GMP | cytosol | 2.7.1.73 | Lelliottia_amnigena_S3_bc3__testmultiplegenomes.RAST.CDS.3559 | -
guanosine phosphate alpha D ribosyltransferase | Phosphate + Guanosine ⇌ Alpha-D-Ribose 1-phosphate + Guanine | cytosol | 2.4.2.1, 2.4.2.15 | Lelliottia_amnigena_S3_bc3__testmultiplegenomes.RAST.CDS.3148 | -
Guanine aminohydrolase | H2O + H+ + Guanine → Ammonium + Xanthine | cytosol | 3.5.4.3 | Lelliottia_amnigena_S3_bc3__testmultiplegenomes.RAST.CDS.2245 | -
XMP pyrophosphate phosphoribosyltransferase | 5-Phospho-alpha-D-ribose 1-diphosphate + Xanthine → H+ + Diphosphate + Xanthosine 5'-phosphate | cytosol | 2.4.2.22, 2.4.2.8 | Lelliottia_amnigena_S3_bc3__testmultiplegenomes.RAST.CDS.3393 | -
Xanthosine 5 phosphate phosphohydrolase | H2O + Xanthosine 5'-phosphate → Phosphate + Xanthosine | cytosol | 3.1.3.5 | (Lelliottia_amnigena_S3_bc3__testmultiplegenomes.RAST.CDS.1483 or Lelliottia_amnigena_S3_bc3__testmultiplegenomes.RAST.CDS.1482) or (Lelliottia_amnigena_S3_bc3__testmultiplegenomes.RAST.CDS.4001 or Lelliottia_amnigena_S3_bc3__testmultiplegenomes.RAST.CDS.3562) or (Lelliottia_amnigena_S3_bc3__testmultiplegenomes.RAST.CDS.1483 or Lelliottia_amnigena_S3_bc3__testmultiplegenomes.RAST.CDS.1482 or Lelliottia_amnigena_S3_bc3__testmultiplegenomes.RAST.CDS.2356 or Lelliottia_amnigena_S3_bc3__testmultiplegenomes.RAST.CDS.1186) | -
Xanthosine orthophosphate ribosyltransferase | Phosphate + Xanthosine ⇌ Alpha-D-Ribose 1-phosphate + Xanthine | cytosol | 2.4.2.-, 2.4.2.1 | Lelliottia_amnigena_S3_bc3__testmultiplegenomes.RAST.CDS.3148 | -
inosine phosphate alpha D ribosyltransferase | Phosphate + Inosine ⇌ Alpha-D-Ribose 1-phosphate + Hypoxanthine | cytosol | 2.4.2.1, 2.4.2.15 | Lelliottia_amnigena_S3_bc3__testmultiplegenomes.RAST.CDS.3148 | -
IMP L aspartate ligase GDP forming | GTP + L-Aspartate + IMP → 2 H+ + Phosphate + GDP + N6-(1,2-Dicarboxyethyl)-AMP | cytosol | 6.3.4.4 | Lelliottia_amnigena_S3_bc3__testmultiplegenomes.RAST.CDS.2941 or Lelliottia_amnigena_S3_bc3__testmultiplegenomes.RAST.CDS.2942 | -
N6 1 2 dicarboxyethylAMP AMP lyase fumarate forming | N6-(1,2-Dicarboxyethyl)-AMP ⇌ AMP + Fumarate | cytosol | 4.3.2.2 | Lelliottia_amnigena_S3_bc3__testmultiplegenomes.RAST.CDS.4271 or Lelliottia_amnigena_S3_bc3__testmultiplegenomes.RAST.CDS.4271 | -
Adenosine 5 monophosphate phosphohydrolase | H2O + AMP → Phosphate + Adenosine | cytosol | 3.1.3.5 | Lelliottia_amnigena_S3_bc3__testmultiplegenomes.RAST.CDS.3786 or Lelliottia_amnigena_S3_bc3__testmultiplegenomes.RAST.CDS.2136 or (Lelliottia_amnigena_S3_bc3__testmultiplegenomes.RAST.CDS.1482 or Lelliottia_amnigena_S3_bc3__testmultiplegenomes.RAST.CDS.1483) or (Lelliottia_amnigena_S3_bc3__testmultiplegenomes.RAST.CDS.3562 or Lelliottia_amnigena_S3_bc3__testmultiplegenomes.RAST.CDS.4001) | -
Adenosine aminohydrolase | H2O + H+ + Adenosine → Ammonium + Inosine | cytosol | 3.5.4.4 | Lelliottia_amnigena_S3_bc3__testmultiplegenomes.RAST.CDS.4502 | -
GDP phosphohydrolase | H2O + GDP → 2 H+ + Phosphate + GMP | cytosol | 3.6.1.42, 3.6.1.5, 3.6.1.6 | Lelliottia_amnigena_S3_bc3__testmultiplegenomes.RAST.CDS.2675 | -
ATP GDP phosphotransferase | ATP + GDP ⇌ ADP + GTP | cytosol | 2.7.4.6 | Lelliottia_amnigena_S3_bc3__testmultiplegenomes.RAST.CDS.1209 or Lelliottia_amnigena_S3_bc3__testmultiplegenomes.RAST.CDS.1210 | -
GTP phosphohydrolase | H2O + GTP → H+ + Phosphate + GDP | cytosol | 3.6.1.15, 3.6.1.5, 3.6.5.1 | Lelliottia_amnigena_S3_bc3__testmultiplegenomes.RAST.CDS.2926 | -
GTP diphosphohydrolase diphosphate forming | H2O + GTP → 2 H+ + Diphosphate + GMP | cytosol | 3.6.1.19, 3.6.1.8 | Lelliottia_amnigena_S3_bc3__testmultiplegenomes.RAST.CDS.1504 | -
ATP GTP 3 diphosphotransferase | ATP + GTP → 2 H+ + AMP + Guanosine 3'-diphosphate 5'-triphosphate | cytosol | 2.7.6.5 | (Lelliottia_amnigena_S3_bc3__testmultiplegenomes.RAST.CDS.1507 or Lelliottia_amnigena_S3_bc3__testmultiplegenomes.RAST.CDS.1505 or Lelliottia_amnigena_S3_bc3__testmultiplegenomes.RAST.CDS.1506) or (Lelliottia_amnigena_S3_bc3__testmultiplegenomes.RAST.CDS.2640 or Lelliottia_amnigena_S3_bc3__testmultiplegenomes.RAST.CDS.2641) | -
guanosine 3 diphosphate 5 triphosphate 5 phosphohydrolase | H2O + Guanosine 3'-diphosphate 5'-triphosphate → H+ + Phosphate + Guanosine 3',5'-bis(diphosphate) | cytosol | 3.6.1.11, 3.6.1.40 | Lelliottia_amnigena_S3_bc3__testmultiplegenomes.RAST.CDS.2356 | -
guanosine 3 5 bisdiphosphate 3 diphosphohydrolase | H2O + Guanosine 3',5'-bis(diphosphate) → Diphosphate + GDP | cytosol | 3.1.7.2 | Lelliottia_amnigena_S3_bc3__testmultiplegenomes.RAST.CDS.2641 or Lelliottia_amnigena_S3_bc3__testmultiplegenomes.RAST.CDS.2640 | -
GTP pyruvate 2 O phosphotransferase | Pyruvate + GTP → H+ + Phosphoenolpyruvate + GDP | cytosol | 2.7.1.40 | Lelliottia_amnigena_S3_bc3__testmultiplegenomes.RAST.CDS.522 or Lelliottia_amnigena_S3_bc3__testmultiplegenomes.RAST.CDS.4438 | -
dATP pyruvate 2 O phosphotransferase | Pyruvate + DATP ⇌ H+ + Phosphoenolpyruvate + DADP | cytosol | 2.7.1.40 | Lelliottia_amnigena_S3_bc3__testmultiplegenomes.RAST.CDS.4438 or Lelliottia_amnigena_S3_bc3__testmultiplegenomes.RAST.CDS.522 | -
ATP dADP phosphotransferase | ATP + DADP ⇌ ADP + DATP | cytosol | 2.7.4.6 | Lelliottia_amnigena_S3_bc3__testmultiplegenomes.RAST.CDS.1209 or Lelliottia_amnigena_S3_bc3__testmultiplegenomes.RAST.CDS.1210 | -
ATP dAMP phosphotransferase | ATP + H+ + DAMP ⇌ ADP + DADP | cytosol | 2.7.4.11, 2.7.4.3 | Lelliottia_amnigena_S3_bc3__testmultiplegenomes.RAST.CDS.3557 | -
dGTP pyruvate 2 O phosphotransferase | Pyruvate + DGTP ⇌ H+ + Phosphoenolpyruvate + DGDP | cytosol | 2.7.1.40 | Lelliottia_amnigena_S3_bc3__testmultiplegenomes.RAST.CDS.522 or Lelliottia_amnigena_S3_bc3__testmultiplegenomes.RAST.CDS.4438 | -
ATP dGDP phosphotransferase | ATP + DGDP ⇌ ADP + DGTP | cytosol | 2.7.4.6 | Lelliottia_amnigena_S3_bc3__testmultiplegenomes.RAST.CDS.1210 or Lelliottia_amnigena_S3_bc3__testmultiplegenomes.RAST.CDS.1209 | -
2 Deoxyguanosine 5 triphosphate diphosphohydrolase | H2O + DGTP → 2 H+ + Diphosphate + DGMP | cytosol | 3.6.1.-, 3.6.1.19 | Lelliottia_amnigena_S3_bc3__testmultiplegenomes.RAST.CDS.1504 | -
2 Deoxyguanosine 5 monophosphate phosphohydrolase | H2O + DGMP → Phosphate + Deoxyguanosine | cytosol | 3.1.3.5 | (Lelliottia_amnigena_S3_bc3__testmultiplegenomes.RAST.CDS.1483 or Lelliottia_amnigena_S3_bc3__testmultiplegenomes.RAST.CDS.2356 or Lelliottia_amnigena_S3_bc3__testmultiplegenomes.RAST.CDS.1482 or Lelliottia_amnigena_S3_bc3__testmultiplegenomes.RAST.CDS.1186) or (Lelliottia_amnigena_S3_bc3__testmultiplegenomes.RAST.CDS.1482 or Lelliottia_amnigena_S3_bc3__testmultiplegenomes.RAST.CDS.1483) or (Lelliottia_amnigena_S3_bc3__testmultiplegenomes.RAST.CDS.3562 or Lelliottia_amnigena_S3_bc3__testmultiplegenomes.RAST.CDS.4001) | -
dGTP triphosphohydrolase | H2O + DGTP ⇌ Inorganic triphosphate + Deoxyguanosine | cytosol | 3.1.5.1 | Lelliottia_amnigena_S3_bc3__testmultiplegenomes.RAST.CDS.3321 | -
ATP dGMP phosphotransferase | ATP + H+ + DGMP ⇌ ADP + DGDP | cytosol | 2.7.4.12, 2.7.4.8 | Lelliottia_amnigena_S3_bc3__testmultiplegenomes.RAST.CDS.2643 | -
ATP sulfate adenylyltransferase | ATP + Sulfate ⇌ Diphosphate + Adenosine 5'-phosphosulfate | cytosol | 2.7.7.4 | Lelliottia_amnigena_S3_bc3__testmultiplegenomes.RAST.CDS.1491 or Lelliottia_amnigena_S3_bc3__testmultiplegenomes.RAST.CDS.1490 | -
ATP adenylylsulfate 3 phosphotransferase | ATP + Adenosine 5'-phosphosulfate → H+ + ADP + 3'-Phosphoadenylyl sulfate | cytosol | 2.7.1.25 | Lelliottia_amnigena_S3_bc3__testmultiplegenomes.RAST.CDS.1489 | -
ADP ribose ribophosphohydrolase | H2O + ADPribose → 2 H+ + AMP + Alpha-D-Ribose 5-phosphate | cytosol | 3.6.1.-, 3.6.1.13, 3.6.1.21 | Lelliottia_amnigena_S3_bc3__testmultiplegenomes.RAST.CDS.1774 | -
2 Deoxyadenosine 5 monophosphate phosphohydrolase | H2O + DAMP → Phosphate + Deoxyadenosine | cytosol | 3.1.3.5 | (Lelliottia_amnigena_S3_bc3__testmultiplegenomes.RAST.CDS.3562 or Lelliottia_amnigena_S3_bc3__testmultiplegenomes.RAST.CDS.4001) or (Lelliottia_amnigena_S3_bc3__testmultiplegenomes.RAST.CDS.1483 or Lelliottia_amnigena_S3_bc3__testmultiplegenomes.RAST.CDS.1482) or (Lelliottia_amnigena_S3_bc3__testmultiplegenomes.RAST.CDS.1186 or Lelliottia_amnigena_S3_bc3__testmultiplegenomes.RAST.CDS.1482 or Lelliottia_amnigena_S3_bc3__testmultiplegenomes.RAST.CDS.2356 or Lelliottia_amnigena_S3_bc3__testmultiplegenomes.RAST.CDS.1483) | -
Deoxyadenosine aminohydrolase | H2O + H+ + Deoxyadenosine → Ammonium + Deoxyinosine | cytosol | 3.5.4.4 | Lelliottia_amnigena_S3_bc3__testmultiplegenomes.RAST.CDS.4502 | -
XTP pyrophosphohydrolase | H2O + XTP → 2 H+ + Diphosphate + Xanthosine 5'-phosphate | cytosol | 3.6.1.-, 3.6.1.19, 3.6.1.66 | Lelliottia_amnigena_S3_bc3__testmultiplegenomes.RAST.CDS.1648 | -
ATP dIDP phosphotransferase | ATP + DIDP; 2'-deoxyinosine-5'-diphosphate(3-) ⇌ ADP + DITP(4-) | cytosol | 2.7.4.6 | Lelliottia_amnigena_S3_bc3__testmultiplegenomes.RAST.CDS.1210 or Lelliottia_amnigena_S3_bc3__testmultiplegenomes.RAST.CDS.1209 | -
2 Deoxyinosine 5 triphosphate pyrophosphohydrolase | H2O + DITP(4-) → 2 H+ + Diphosphate + DIMP C10H12N4O7P | cytosol | 3.6.1.-, 3.6.1.19 | Lelliottia_amnigena_S3_bc3__testmultiplegenomes.RAST.CDS.1648 | -
2 3 Cyclic AMP 3 nucleotidohydrolase | H2O + 2',3'-Cyclic AMP → H+ + 3 AMP | cytosol | 3.1.4.16 | Lelliottia_amnigena_S3_bc3__testmultiplegenomes.RAST.CDS.2974 | -
2 3 Cyclic GMP 3 nucleotidohydrolase | H2O + 2',3'-Cyclic GMP → H+ + Guanosine 3 phosphate | cytosol | 3.1.4.16 | Lelliottia_amnigena_S3_bc3__testmultiplegenomes.RAST.CDS.2974 | -
5 hydroxyisourate amidohydrolase | H2O + 5-Hydroxyisourate → H+ + 5hxudidzcba | cytosol | 3.5.2.17 | Lelliottia_amnigena_S3_bc3__testmultiplegenomes.RAST.CDS.2606 | -
R06605 | 5hxudidzcba → CO2 + alltn_R | cytosol | - | unknown gene | -
2 Deoxyadenosine 5 diphosphate oxidized thioredoxin 2 oxidoreductase | ADP + Reduced thioredoxin → H2O + DADP + Oxidized thioredoxin | cytosol | 1.17.4.1 | (Lelliottia_amnigena_S3_bc3__testmultiplegenomes.RAST.CDS.1415 and Lelliottia_amnigena_S3_bc3__testmultiplegenomes.RAST.CDS.1416 and Lelliottia_amnigena_S3_bc3__testmultiplegenomes.RAST.CDS.1417) or (Lelliottia_amnigena_S3_bc3__testmultiplegenomes.RAST.CDS.996 or Lelliottia_amnigena_S3_bc3__testmultiplegenomes.RAST.CDS.997) or Lelliottia_amnigena_S3_bc3__testmultiplegenomes.RAST.CDS.995 | -
2 Deoxyadenosine 5 triphosphate oxydized thioredoxin 2 oxidoreductase | ATP + Reduced thioredoxin → H2O + DATP + Oxidized thioredoxin | cytosol | 1.17.4.2 | Lelliottia_amnigena_S3_bc3__testmultiplegenomes.RAST.CDS.3017 | -
2 Deoxyguanosine 5 diphosphate oxidized thioredoxin 2 oxidoreductase | GDP + Reduced thioredoxin → H2O + DGDP + Oxidized thioredoxin | cytosol | 1.17.4.1 | (Lelliottia_amnigena_S3_bc3__testmultiplegenomes.RAST.CDS.1415 and Lelliottia_amnigena_S3_bc3__testmultiplegenomes.RAST.CDS.1417 and Lelliottia_amnigena_S3_bc3__testmultiplegenomes.RAST.CDS.1416) or Lelliottia_amnigena_S3_bc3__testmultiplegenomes.RAST.CDS.2354 or (Lelliottia_amnigena_S3_bc3__testmultiplegenomes.RAST.CDS.997 or Lelliottia_amnigena_S3_bc3__testmultiplegenomes.RAST.CDS.996) or Lelliottia_amnigena_S3_bc3__testmultiplegenomes.RAST.CDS.995 | -
2 Deoxyguanosine 5 triphosphate oxydized thioredoxin 2 oxidoreductase | GTP + Reduced thioredoxin → H2O + DGTP + Oxidized thioredoxin | cytosol | 1.17.4.2 | Lelliottia_amnigena_S3_bc3__testmultiplegenomes.RAST.CDS.3017 | -
ITP phosphohydrolase | H2O + ITP → H+ + Phosphate + IDP | cytosol | 3.6.1.-, 3.6.1.15, 3.6.1.5 | Lelliottia_amnigena_S3_bc3__testmultiplegenomes.RAST.CDS.3159 | -
ATP IDP phosphotransferase | ATP + IDP ⇌ ADP + ITP | cytosol | 2.7.4.6 | Lelliottia_amnigena_S3_bc3__testmultiplegenomes.RAST.CDS.1210 or Lelliottia_amnigena_S3_bc3__testmultiplegenomes.RAST.CDS.1209 | -
Inosine 5 triphosphate pyrophosphohydrolase | H2O + ITP → 2 H+ + Diphosphate + IMP | cytosol | 3.6.1.-, 3.6.1.19, 3.6.1.8 | Lelliottia_amnigena_S3_bc3__testmultiplegenomes.RAST.CDS.1648 | -

Genes: Lelliottia_amnigena_S3_bc3__testmultiplegenomes.RAST.CDS.1504, Lelliottia_amnigena_S3_bc3__testmultiplegenomes.RAST.CDS.4029, Lelliottia_amnigena_S3_bc3__testmultiplegenomes.RAST.CDS.2334, Lelliottia_amnigena_S3_bc3__testmultiplegenomes.RAST.CDS.3205, Lelliottia_amnigena_S3_bc3__testmultiplegenomes.RAST.CDS.3557, Lelliottia_amnigena_S3_bc3__testmultiplegenomes.RAST.CDS.1793, Lelliottia_amnigena_S3_bc3__testmultiplegenomes.RAST.CDS.1799, Lelliottia_amnigena_S3_bc3__testmultiplegenomes.RAST.CDS.1798, Lelliottia_amnigena_S3_bc3__testmultiplegenomes.RAST.CDS.1797, Lelliottia_amnigena_S3_bc3__testmultiplegenomes.RAST.CDS.1795, Lelliottia_amnigena_S3_bc3__testmultiplegenomes.RAST.CDS.1794, Lelliottia_amnigena_S3_bc3__testmultiplegenomes.RAST.CDS.1796, Lelliottia_amnigena_S3_bc3__testmultiplegenomes.RAST.CDS.3036, Lelliottia_amnigena_S3_bc3__testmultiplegenomes.RAST.CDS.3037, Lelliottia_amnigena_S3_bc3__testmultiplegenomes.RAST.CDS.776, Lelliottia_amnigena_S3_bc3__testmultiplegenomes.RAST.CDS.777, Lelliottia_amnigena_S3_bc3__testmultiplegenomes.RAST.CDS.3786, Lelliottia_amnigena_S3_bc3__testmultiplegenomes.RAST.CDS.2136, Lelliottia_amnigena_S3_bc3__testmultiplegenomes.RAST.CDS.1482, Lelliottia_amnigena_S3_bc3__testmultiplegenomes.RAST.CDS.1483, Lelliottia_amnigena_S3_bc3__testmultiplegenomes.RAST.CDS.3562, Lelliottia_amnigena_S3_bc3__testmultiplegenomes.RAST.CDS.4001, Lelliottia_amnigena_S3_bc3__testmultiplegenomes.RAST.CDS.3551, Lelliottia_amnigena_S3_bc3__testmultiplegenomes.RAST.CDS.1772, Lelliottia_amnigena_S3_bc3__testmultiplegenomes.RAST.CDS.2675, Lelliottia_amnigena_S3_bc3__testmultiplegenomes.RAST.CDS.1209, Lelliottia_amnigena_S3_bc3__testmultiplegenomes.RAST.CDS.1210, Lelliottia_amnigena_S3_bc3__testmultiplegenomes.RAST.CDS.2643, Lelliottia_amnigena_S3_bc3__testmultiplegenomes.RAST.CDS.2926, Lelliottia_amnigena_S3_bc3__testmultiplegenomes.RAST.CDS.2641, Lelliottia_amnigena_S3_bc3__testmultiplegenomes.RAST.CDS.2640, Lelliottia_amnigena_S3_bc3__testmultiplegenomes.RAST.CDS.1507, Lelliottia_amnigena_S3_bc3__testmultiplegenomes.RAST.CDS.1505, Lelliottia_amnigena_S3_bc3__testmultiplegenomes.RAST.CDS.1506, Lelliottia_amnigena_S3_bc3__testmultiplegenomes.RAST.CDS.522, Lelliottia_amnigena_S3_bc3__testmultiplegenomes.RAST.CDS.4438, Lelliottia_amnigena_S3_bc3__testmultiplegenomes.RAST.CDS.1489, Lelliottia_amnigena_S3_bc3__testmultiplegenomes.RAST.CDS.1491, Lelliottia_amnigena_S3_bc3__testmultiplegenomes.RAST.CDS.1490, Lelliottia_amnigena_S3_bc3__testmultiplegenomes.RAST.CDS.3159, Lelliottia_amnigena_S3_bc3__testmultiplegenomes.RAST.CDS.1648, Lelliottia_amnigena_S3_bc3__testmultiplegenomes.RAST.CDS.1774, Lelliottia_amnigena_S3_bc3__testmultiplegenomes.RAST.CDS.1063, Lelliottia_amnigena_S3_bc3__testmultiplegenomes.RAST.CDS.1064, Lelliottia_amnigena_S3_bc3__testmultiplegenomes.RAST.CDS.4271, Lelliottia_amnigena_S3_bc3__testmultiplegenomes.RAST.CDS.1186, Lelliottia_amnigena_S3_bc3__testmultiplegenomes.RAST.CDS.2356, Lelliottia_amnigena_S3_bc3__testmultiplegenomes.RAST.CDS.2783, Lelliottia_amnigena_S3_bc3__testmultiplegenomes.RAST.CDS.1196, Lelliottia_amnigena_S3_bc3__testmultiplegenomes.RAST.CDS.3559, Lelliottia_amnigena_S3_bc3__testmultiplegenomes.RAST.CDS.3289, Lelliottia_amnigena_S3_bc3__testmultiplegenomes.RAST.CDS.3262, Lelliottia_amnigena_S3_bc3__testmultiplegenomes.RAST.CDS.2941, Lelliottia_amnigena_S3_bc3__testmultiplegenomes.RAST.CDS.2942, Lelliottia_amnigena_S3_bc3__testmultiplegenomes.RAST.CDS.3393, Lelliottia_amnigena_S3_bc3__testmultiplegenomes.RAST.CDS.1195, Lelliottia_amnigena_S3_bc3__testmultiplegenomes.RAST.CDS.4502, Lelliottia_amnigena_S3_bc3__testmultiplegenomes.RAST.CDS.3148, Lelliottia_amnigena_S3_bc3__testmultiplegenomes.RAST.CDS.2245, Lelliottia_amnigena_S3_bc3__testmultiplegenomes.RAST.CDS.3321, Lelliottia_amnigena_S3_bc3__testmultiplegenomes.RAST.CDS.2974, Lelliottia_amnigena_S3_bc3__testmultiplegenomes.RAST.CDS.2782, Lelliottia_amnigena_S3_bc3__testmultiplegenomes.RAST.CDS.1182, Lelliottia_amnigena_S3_bc3__testmultiplegenomes.RAST.CDS.1184, Lelliottia_amnigena_S3_bc3__testmultiplegenomes.RAST.CDS.1183, Lelliottia_amnigena_S3_bc3__testmultiplegenomes.RAST.CDS.1241, Lelliottia_amnigena_S3_bc3__testmultiplegenomes.RAST.CDS.1165, Lelliottia_amnigena_S3_bc3__testmultiplegenomes.RAST.CDS.2606, Lelliottia_amnigena_S3_bc3__testmultiplegenomes.RAST.CDS.3580, Lelliottia_amnigena_S3_bc3__testmultiplegenomes.RAST.CDS.3581, Lelliottia_amnigena_S3_bc3__testmultiplegenomes.RAST.CDS.3582, Lelliottia_amnigena_S3_bc3__testmultiplegenomes.RAST.CDS.1415, Lelliottia_amnigena_S3_bc3__testmultiplegenomes.RAST.CDS.1416, Lelliottia_amnigena_S3_bc3__testmultiplegenomes.RAST.CDS.1417, Lelliottia_amnigena_S3_bc3__testmultiplegenomes.RAST.CDS.996, Lelliottia_amnigena_S3_bc3__testmultiplegenomes.RAST.CDS.997, Lelliottia_amnigena_S3_bc3__testmultiplegenomes.RAST.CDS.995, Lelliottia_amnigena_S3_bc3__testmultiplegenomes.RAST.CDS.3017, Lelliottia_amnigena_S3_bc3__testmultiplegenomes.RAST.CDS.2354